Lysine metabolism in Rhodococcus jostii RHA1
Subsystem of EMBL GEMs Rhodococcus jostii RHA1, a genome-scale metabolic model of Rhodococcus jostii RHA1. It holds 6 reactions and 11 genes.
The model file names no subsystems; reactions are grouped by the subsystem or pathway that their identifiers have in BiGG, VMH, KEGG or MetaCyc, so a group may be only a fragment of its pathway.

reaction | equation | compartment | EC | gene rule | PMID
Lysine oxygenase | L-Lysine + O2 => CO2 + H+ + H2O + 5-Aminopentanamide | cytosol | 1.13.12.2 | WP_011596153.1 | -
APENTAMAH | H2O + 5-Aminopentanamide => 5-Aminopentanoate + Ammonia | cytosol | 3.5.1.30 | WP_011596152.1 | -
5-aminopentanoate:2-oxoglutarate aminotransferase | 2-Oxoglutarate + 5-Aminopentanoate <=> L-Glutamate + 5-Oxopentanoate | cytosol | 2.6.1.48 | WP_011596921.1 or WP_011599512.1 | -
Glutarate-semialdehyde:NAD+ oxidoreductase | H2O + NAD+ + 5-Oxopentanoate => 2 H+ + NADH + Glutarate | cytosol | 1.2.1.20 | WP_005248460.1 or WP_011593909.1 or WP_011596920.1 or WP_011599517.1 or WP_011599989.1 | -
Glutaryl-CoA synthetase | ATP + CoA + Glutarate => ADP + Phosphate + Glutaryl-CoA | cytosol | 6.2.1.6 | - | -
Glutaryl-CoA dehydrogenase (citosol) | FAD + H+ + Glutaryl-CoA => Crotonoyl-CoA + CO2 + FADH2 | cytosol | 1.3.99.7 | WP_011595081.1 or WP_011596094.1 | -